Ergosterol biosynthesis in Colletotrichum sojae

Class: Steroid metabolism. Proteins placed by automatic annotation (unreviewed entries).

Other members. Genes: CSOJ01_02470 (A0A8H6JQS5)
